D-Glutamine and D-glutamate metabolism in Leuconostoc sp. (strain C2)
Subsystem of Path2Models BMID000000141130, a genome-scale metabolic model of Leuconostoc sp. (strain C2). It holds 4 reactions and 12 genes.
The model assigns no subsystems; reactions are grouped by the KEGG pathway of their KEGG reaction, so a group may be only a fragment of its pathway. Arrows are two-way because the pipeline did not curate directions.

1. UDP-N-acetylmuramoyl-L-alanine:D-glutamate ligase(ADP-forming), EC 6.3.2.9
   H(+) + ADP + phosphate + UDP-N-acetylmuramoyl-L-alanyl-D-glutamate(4-) <=> UDP-N-acetylmuramoyl-L-alaninate(3-) + ATP + D-glutamate  (intracellular)
   Genes: LGMK_00605 or MetaCyc_GHM6_123_MONOMER

2. glutamate racemase, EC 5.1.1.3
   L-glutamate <=> D-glutamate  (intracellular)
   Genes: LGMK_03700 or MetaCyc_GHM6_742_MONOMER

3. UDP-N-acetylmuramate:L-alanine ligase (ADP-forming), EC 6.3.2.8
   H(+) + UDP-N-acetylmuramoyl-L-alaninate(3-) + ADP + phosphate <=> ATP + L-alanine zwitterion + UDP-N-acetyl-alpha-D-muramate  (intracellular)
   Genes: LGMK_03130 or MetaCyc_GHM6_629_MONOMER or MetaCyc_GHM6_628_MONOMER

4. L-Glutamine amidohydrolase, EC 1.4.1.13, 1.4.7.1, 3.5.1.2, 3.5.1.38, 4.3.3.6, 6.3.5.4, 6.3.5.5
   H2O + L-glutamine zwitterion <=> NH4(+) + L-glutamate  (intracellular)
   Genes: LGMK_03110 or MetaCyc_GHM6_288_MONOMER or MetaCyc_GHM6_289_MONOMER or MetaCyc_GHM6_612_MONOMER or MetaCyc_GHM6_613_MONOMER

Genes: LGMK_03130, MetaCyc_GHM6_629_MONOMER, MetaCyc_GHM6_628_MONOMER, LGMK_00605, MetaCyc_GHM6_123_MONOMER, LGMK_03700, MetaCyc_GHM6_742_MONOMER, LGMK_03110, MetaCyc_GHM6_288_MONOMER, MetaCyc_GHM6_289_MONOMER, MetaCyc_GHM6_612_MONOMER, MetaCyc_GHM6_613_MONOMER